Organism: Pseudoroseicyclus aestuarii. Proteins placed by automatic annotation (unreviewed entries).

Sub-pathway: D-ribose 5-phosphate from D-ribulose 5-phosphate (non-oxidative stage)
Step 1 of 1: ribose-5-phosphate isomerase (EC 5.3.1.6). Genes: rpiA (DFP88_101293, A0A318SW81)
  aldehydo-D-ribose 5-phosphate = D-ribulose 5-phosphate [RHEA:14657]

Sub-pathway: D-glyceraldehyde 3-phosphate and beta-D-fructose 6-phosphate from D-ribose 5-phosphate and D-xylulose 5-phosphate (non-oxidative stage)
Step 2 of 3: transaldolase (EC 2.2.1.2). Genes: tal (DFP88_103224, A0A318SQA4)
  D-sedoheptulose 7-phosphate + D-glyceraldehyde 3-phosphate = D-erythrose 4-phosphate + beta-D-fructose 6-phosphate [RHEA:17053]

Sub-pathway: D-ribulose 5-phosphate from D-glucose 6-phosphate (oxidative stage)
Step 1 of 3: glucose-6-phosphate dehydrogenase (NADP(+)) (EC 1.1.1.49); glucose-6-phosphate dehydrogenase [NAD(P)(+)] (EC 1.1.1.363). Genes: zwf (DFP88_101918, A0A318SWH3)
  D-glucose 6-phosphate + NADP(+) = 6-phospho-D-glucono-1,5-lactone + NADPH + H(+) [RHEA:15841]
Step 2 of 3: 6-phosphogluconolactonase (EC 3.1.1.31). Genes: pgl (DFP88_101917, A0A318T0S6)
  6-phospho-D-glucono-1,5-lactone + H2O = 6-phospho-D-gluconate + H(+) [RHEA:12556]
Step 3 of 3: phosphogluconate dehydrogenase (NADP(+)-dependent, decarboxylating) (EC 1.1.1.44). Genes: DFP88_104102 (A0A318SPS9)
  6-phospho-D-gluconate + NADP(+) = D-ribulose 5-phosphate + CO2 + NADPH [RHEA:10116]

Pathway: pentose phosphate pathway (carbohydrate degradation) in Pseudoroseicyclus aestuarii.
